Organism: Timema cristinae. Proteins placed by automatic annotation (unreviewed entries).

Member: cytochrome-c oxidase (EC 7.1.1.9). Genes: A7YE57, COI (A9LNS0), CO1 (H9CIZ9), Q7Y623, Q7Y636, Q7Y640, Q7Y641, Q7Y651, Q7Y669, Q7YDK0, Q7YDK1, Q7YDK2, Q7YDK3, Q7YDK4, Q7YDK5, Q7YDK6, Q7YDK7, Q7YDK8, Q7YDK9, Q7YDL0, Q7YDL1, Q7YDL2, Q7YDL3, Q7YDL4, Q7YDL5, Q7YDL6, Q7YDL7, Q7YDL8, Q7YDL9, Q7YDM0, Q7YDM1
  4 Fe(II)-[cytochrome c] + O2 + 8 H(+)(in) = 4 Fe(III)-[cytochrome c] + 2 H2O + 4 H(+)(out) [RHEA:11436]

Pathway: oxidative phosphorylation (energy metabolism) in Timema cristinae.
